A KEGG organism pathway
Organism: Streptomyces ficellus (Prokaryotes > Bacteria > Actinomycetota > Streptomyces)
Projected from a reference pathway through KEGG orthologs, so not all of it need apply to this organism.

Reaction sequence 1:
(1) L-Aspartate => 4-Phospho-L-aspartate. ATP + L-Aspartate <=> ADP + 4-Phospho-L-aspartate (R00480, EC 2.7.2.4). Catalysed by aspartate kinase: EIZ62_14885.
(2) 4-Phospho-L-aspartate => L-Aspartate 4-semialdehyde. L-Aspartate 4-semialdehyde + Orthophosphate + NADP+ <=> 4-Phospho-L-aspartate + NADPH + H+ (R02291, EC 1.2.1.11). Catalysed by aspartate-semialdehyde dehydrogenase: EIZ62_14880, EIZ62_22030.
(3) L-Aspartate 4-semialdehyde <=> L-Homoserine. L-Homoserine + NAD+ <=> L-Aspartate 4-semialdehyde + NADH + H+ (R01773, EC 1.1.1.3). Catalysed by homoserine dehydrogenase: EIZ62_09860. Alternatively: L-Homoserine + NADP+ <=> L-Aspartate 4-semialdehyde + NADPH + H+ (R01775, EC 1.1.1.3). Catalysed by homoserine dehydrogenase: EIZ62_09860.
(4) L-Homoserine => O-Phospho-L-homoserine. ATP + L-Homoserine <=> ADP + O-Phospho-L-homoserine (R01771, EC 2.7.1.39). Catalysed by homoserine kinase: EIZ62_09850.
(5) O-Phospho-L-homoserine => L-Threonine. O-Phospho-L-homoserine + H2O <=> L-Threonine + Orthophosphate (R01466, EC 4.2.3.1). Catalysed by threonine synthase: EIZ62_09855, EIZ62_11315, EIZ62_18055.

Reaction sequence 2:
(1) L-Aspartate => 4-Phospho-L-aspartate. Reaction R00480 (EIZ62_14885), as in step 1 of reaction sequence 1.
(2) 4-Phospho-L-aspartate => L-Aspartate 4-semialdehyde. Reaction R02291 (EIZ62_14880, EIZ62_22030), as in step 2 of reaction sequence 1.
(3) L-Aspartate 4-semialdehyde => L-2,4-Diaminobutanoate. L-Glutamate + L-Aspartate 4-semialdehyde <=> 2-Oxoglutarate + L-2,4-Diaminobutanoate (R06977, EC 2.6.1.76). Catalysed by diaminobutyrate-2-oxoglutarate transaminase: EIZ62_07550, ectB (EIZ62_25780).
(4) L-2,4-Diaminobutanoate => N(gamma)-Acetyldiaminobutyrate. L-2,4-Diaminobutanoate + Acetyl-CoA <=> N(gamma)-Acetyldiaminobutyrate + CoA (R06978, EC 2.3.1.178). Catalysed by L-2,4-diaminobutyric acid acetyltransferase: ectA (EIZ62_25785).
(5) N(gamma)-Acetyldiaminobutyrate => Ectoine. N(gamma)-Acetyldiaminobutyrate <=> H2O + Ectoine (R06979, EC 4.2.1.108). Catalysed by L-ectoine synthase: EIZ62_25775.

Reaction sequence 3:
(1) Choline => Betaine aldehyde. Choline + Oxygen <=> Betaine aldehyde + Hydrogen peroxide (R01022, EC 1.1.3.17). Catalysed by choline oxidase: EIZ62_31670.
(2) Betaine aldehyde => Betaine. Betaine aldehyde + NAD+ + H2O <=> Betaine + NADH + 2 H+ (R02565, EC 1.2.1.8). Catalysed by betaine-aldehyde dehydrogenase: EIZ62_01615, EIZ62_08165, EIZ62_08215, EIZ62_12415, EIZ62_31680. Alternatively: Betaine aldehyde + NADP+ + H2O <=> Betaine + NADPH + 2 H+ (R02566, EC 1.2.1.8). Catalysed by betaine-aldehyde dehydrogenase: EIZ62_01615, EIZ62_08165, EIZ62_08215, EIZ62_12415, EIZ62_31680. Alternatively: Betaine aldehyde + Oxygen + H2O <=> Betaine + Hydrogen peroxide (R08211, EC 1.1.3.17). Catalysed by choline oxidase: EIZ62_31670.

Reaction sequence 4:
(1) 3-Phospho-D-glycerate <=> 3-Phosphonooxypyruvate. 3-Phospho-D-glycerate + NAD+ <=> 3-Phosphonooxypyruvate + NADH + H+ (R01513, EC 1.1.1.95). Catalysed by D-3-phosphoglycerate dehydrogenase / 2-oxoglutarate reductase: EIZ62_08920, EIZ62_19195, EIZ62_30540.
(2) 3-Phosphonooxypyruvate <=> O-Phospho-L-serine. O-Phospho-L-serine + 2-Oxoglutarate <=> 3-Phosphonooxypyruvate + L-Glutamate (R04173, EC 2.6.1.52). Catalysed by phosphoserine aminotransferase: serC (EIZ62_18435).
(3) O-Phospho-L-serine => L-Serine. O-Phospho-L-serine + H2O <=> L-Serine + Orthophosphate (R00582, EC 3.1.3.3). Catalysed by phosphoserine phosphatase: serB (EIZ62_26055).

Reaction sequence 5:
(1) Glycine + Lipoylprotein <=> [Protein]-S8-aminomethyldihydrolipoyllysine + CO2 (R03425, EC 1.4.4.2). Catalysed by glycine cleavage system P protein (glycine dehydrogenase): gcvP (EIZ62_28365).
(2) [Protein]-S8-aminomethyldihydrolipoyllysine + Tetrahydrofolate <=> Dihydrolipoylprotein + 5,10-Methylenetetrahydrofolate + Ammonia (R04125, EC 2.1.2.10). Catalysed by glycine cleavage system T protein (aminomethyltransferase): gcvT (EIZ62_09145).
(3) Dihydrolipoylprotein => Lipoylprotein. Dihydrolipoylprotein + NAD+ <=> Lipoylprotein + NADH + H+ (R03815, EC 1.8.1.4). Catalysed by dihydrolipoyl dehydrogenase: lpdA (EIZ62_16600), lpdA (EIZ62_24185).
(4) From the substrate of step 2: Glycine + Tetrahydrofolate => Ammonia + 5,10-Methylenetetrahydrofolate. Glycine + Tetrahydrofolate + NAD+ <=> 5,10-Methylenetetrahydrofolate + Ammonia + CO2 + NADH + H+ (R01221, EC 1.4.1.27). Catalysed by glycine cleavage system P protein (glycine dehydrogenase): gcvP; dihydrolipoyl dehydrogenase: lpdA; glycine cleavage system T protein (aminomethyltransferase): gcvT; glycine cleavage system H protein: gcvH (EIZ62_09150).

Reaction sequence 6:
(1) L-Serine + L-Homocysteine => L-Cystathionine. L-Serine + L-Homocysteine <=> L-Cystathionine + H2O (R01290, EC 4.2.1.22). Catalysed by cystathionine beta-synthase: EIZ62_19925.
(2) L-Cystathionine <=> L-Cysteine. L-Cystathionine + H2O <=> L-Cysteine + Ammonia + 2-Oxobutanoate (R01001, EC 4.4.1.1). Catalysed by cystathionine gamma-lyase: EIZ62_16445.

Further reactions:
Glycine <=> L-Serine. 5,10-Methylenetetrahydrofolate + Glycine + H2O <=> Tetrahydrofolate + L-Serine (R00945, EC 2.1.2.1). Catalysed by glycine hydroxymethyltransferase: EIZ62_09155, EIZ62_09805, EIZ62_12345.
L-Serine => Pyruvate. L-Serine <=> Pyruvate + Ammonia (R00220, EC 4.3.1.17, 4.3.1.19). Catalysed by L-serine dehydratase: EIZ62_09160; threonine dehydratase: EIZ62_11815.
L-2,4-Diaminobutanoate => 1,3-Diaminopropane. L-2,4-Diaminobutanoate <=> 1,3-Diaminopropane + CO2 (R07650, EC 4.1.1.86). Catalysed by L-2,4-diaminobutyrate decarboxylase: EIZ62_06210, EIZ62_25120.
Ectoine => 5-Hydroxyectoine. Ectoine + 2-Oxoglutarate + Oxygen <=> 5-Hydroxyectoine + Succinate + CO2 (R08050, EC 1.14.11.55). Catalysed by ectoine hydroxylase: thpD (EIZ62_25770).
L-Threonine <=> Glycine. L-Threonine <=> Glycine + Acetaldehyde (R00751, EC 4.1.2.48). Catalysed by threonine aldolase: EIZ62_29330.
Glycine => Glyoxylate. Glycine + H2O + Oxygen <=> Glyoxylate + Ammonia + Hydrogen peroxide (R00366, EC 1.4.3.3). Catalysed by D-amino-acid oxidase: EIZ62_04495.
Glycine <=> L-2-Amino-3-oxobutanoic acid. Acetyl-CoA + Glycine <=> CoA + L-2-Amino-3-oxobutanoic acid (R00371, EC 2.3.1.29). Catalysed by glycine C-acetyltransferase: EIZ62_05135.
Aminoacetone => Methylglyoxal. Aminoacetone + H2O + Oxygen <=> Methylglyoxal + Ammonia + Hydrogen peroxide (R02529, EC 1.4.3.4). Catalysed by monoamine oxidase: EIZ62_01610.
Glycine <=> L-Allothreonine. L-Allothreonine <=> Glycine + Acetaldehyde (R06171, EC 4.1.2.48). Catalysed by threonine aldolase: EIZ62_29330.
L-Threonine => 2-Oxobutanoate. L-Threonine <=> 2-Oxobutanoate + Ammonia (R00996, EC 4.3.1.19). Catalysed by threonine dehydratase: EIZ62_11815.
L-Threonine => L-2-Amino-3-oxobutanoic acid. L-Threonine + NAD+ <=> L-2-Amino-3-oxobutanoic acid + NADH + H+ (R01465, EC 1.1.1.103). Catalysed by threonine 3-dehydrogenase: EIZ62_05130.
L-Serine <=> D-Serine (R00589, EC 5.1.1.10). Catalysed by amino-acid racemase: EIZ62_20030.
L-Serine => L-Cysteine. L-Serine + Hydrogen sulfide <=> L-Cysteine + H2O (R00891, EC 4.2.1.22). Catalysed by cystathionine beta-synthase: EIZ62_19925.
L-Serine => Phosphatidylserine. CDP-diacylglycerol + L-Serine <=> CMP + Phosphatidylserine (R01800, EC 2.7.8.8). Catalysed by CDP-diacylglycerol---serine O-phosphatidyltransferase: pssA (EIZ62_05485).
L-Serine => L-Tryptophan. L-Serine + Indoleglycerol phosphate <=> L-Tryptophan + D-Glyceraldehyde 3-phosphate + H2O (R02722, EC 4.2.1.20). Catalysed by tryptophan synthase alpha chain: EIZ62_24935; tryptophan synthase beta chain: trpB (EIZ62_24930).
D-Glycerate => 2-Phospho-D-glycerate. D-Glycerate + ATP <=> 2-Phospho-D-glycerate + ADP (R08572, EC 2.7.1.165). Catalysed by glycerate 2-kinase: EIZ62_05500.
2-Phospho-D-glycerate <=> 3-Phospho-D-glycerate (R01518, EC 5.4.2.11). Catalysed by 2,3-bisphosphoglycerate-dependent phosphoglycerate mutase: EIZ62_17760.

Other genes on the map:
EIZ62_29055: FAD-dependent oxidoreductase [K29126; EC 1.4.3.11]

Name of this pathway: Glycine, serine and threonine metabolism - Streptomyces ficellus
KEGG pathway sfic00260
Class: Metabolism > Amino acid metabolism

Serine is derived from 3-phospho-D-glycerate, an intermediate of glycolysis, and glycine is derived from serine. Threonine is an essential amino acid, which animals cannot synthesize. In bacteria and plants, threonine is derived from aspartate.

Modules complete in this genome:
Serine biosynthesis, glycerate-3P => serine (M00020)
Ectoine biosynthesis, aspartate => ectoine (M00033)
Cysteine biosynthesis, homocysteine + serine => cysteine (M00338)
Threonine biosynthesis, aspartate => homoserine => threonine (M00018)
Betaine biosynthesis, choline => betaine (M00555)
Glycine cleavage system (M00621)
